volatile esters biosynthesis (during fruit ripening)

Organism: Tarenaya hassleriana
Source: SpiderflowerCyc enzyme list, placed on PMN pathways by enzyme name (computationally predicted pathway/genome database)

Steps:
1. butan-1-ol + acetyl-CoA => butyl acetate + coenzyme A (EC 2.3.1.84; RXN-12362)
   enzyme: butanol acetyltransferase, encoded by LOC104822832, LOC104824324, LOC104810114
2. benzyl alcohol + benzoyl-CoA => benzyl benzoate + coenzyme A (EC 2.3.1.196; RXN-6724)
   enzyme: benzoyl-CoA:benzyl alcohol benzoyltransferase, encoded by LOC104820828, LOC104821155, LOC104821156, LOC104800453, LOC104804466
3. benzoyl-CoA + butan-1-ol => butyl benzoate + coenzyme A (EC 2.3.1.84; RXN-18667)
   no enzyme is linked to this step in the database
4. propanoyl-CoA + butan-1-ol => butyl propanoate + coenzyme A (EC 2.3.1.84; RXN-18668)
   enzyme: propanoyl-CoA:butanol O-propanoyltransferase, encoded by LOC104822832, LOC104824324, LOC104810114
5. acetyl-CoA + propan-1-ol => propyl acetate + coenzyme A (EC 2.3.1.84; RXN-18669)
   enzyme: acetyl-CoA:propanol O-acetyltransferase, encoded by LOC104822832, LOC104824324, LOC104810114
6. propanoyl-CoA + ethanol => ethyl propanoate + coenzyme A (EC 2.3.1.84; RXN-18670)
   enzyme: propanoyl-CoA:ethanol O-propanoyltransferase, encoded by LOC104822832, LOC104824324, LOC104810114
7. benzoyl-CoA + propan-1-ol => propyl benzoate + coenzyme A (EC 2.3.1.84; RXN-18671)
   no enzyme is linked to this step in the database

Genes (8): LOC104822832, LOC104824324, LOC104810114, LOC104820828, LOC104821155, LOC104821156, LOC104800453, LOC104804466

Identifier: PWY-6801
Synonyms: ethylene-stimulated fruit ester biosynthesis
Pathway class: Metabolic Clusters; Phenylpropanoid Derivative Biosynthesis
Expected taxonomic range: Viridiplantae
Expected taxonomic range: Viridiplantae
References: PMID 21450321, 9177311, 20189207

Summary (from the reference record of this pathway):
The plant hormone ethylene plays an important role in the fruit ripening stages of climacteric fruits. It triggers the formation of complex sets of flavor and aroma volatiles at specific stages of fruit ripening [PMID 9177311]. In kiwi fruits, volatile esters are formed by the action of acyltransferases belonging to BAHD (benzyl alcohol-acetyl-, anthocyanin-O-hydroxy-cinnamoyl-, anthranilate-N-hydroxycinnamoyl/benzoyl-, deacetyl-vindoline) superfamily. The BAHD proteins use Coenzyme A (CoA)-thioesters as acyl donors, and one sub group of alcohol acyltransferases produce volatile esters that are associated with fruity aroma. The alcohol acylation of ripening specific acyltransferases was molecularly analyzed [PMID 21450321]. The fruit ester profiles of the kiwifruit cultivars reach peak levels at the soft end of their eating firmness stage [PMID 9177311]. Methylsulfanyl alkanoate and benzoate esters are part of the volatile profiles of kiwifruit [PMID 20189207]. ethanol is the major alcohol detected in kiwi cultivars and nearly 50% of volatile esters are ethyl esters. About this pathway The changes of volatile profiles in response to ethylene is well researched, and the above pathway documents the volatile ester formation during specific fruit ripening stages. The substrate preferences of the alcohol acyltransferase (AAT) was analyzed and found to be variable in the AAT transcripts of kiwifruit. AT16 possessed benzoyl-CoA:alcohol O-acyltransferase activity and AT9 has an acetyl-CoA:alcohol O-acyltransferase activity. Although ethanol is the main alcohol in ripe kiwifruit, AT16 and AT9 were more reactive with n-butanol as compared to ethanol [PMID 21450321].
